KEGG_KINETOCHORE_PROTEIN_NUF2
Populus trichocarpa, PlantGSEA

kinetochore protein Nuf2

Genes (2):
Potri.017G043000 Potri.007G116200
